MapMan bin: Polyamine metabolism > polyamine degradation > FAD-dependent polyamine oxidase activities > peroxisomal polyamine oxidase (PAO2/3/4)
Species: Oryza sativa Japonica Group
Database: MapMan bin assignment (MapMan store resource 541)
Identifier: 8.5.2.2
Parent bin: Polyamine metabolism > polyamine degradation > FAD-dependent polyamine oxidase activities

Genes assigned to this bin (3):
- LOC4337359 (probable polyamine oxidase 2)
- LOC4337360 (polyamine oxidase 5-like)
- LOC4337046 (polyamine oxidase 3-like)
